MapMan bin: Protein modification > phosphorylation > protein serine/threonine phosphatase superfamily > PPP Fe-Zn-dependent phosphatase families > PPKL-class phosphatase (BSU/BSL)
Species: Secale cereale
Database: MapMan bin assignment (PLAZA 5.0)
Identifier: 18.4.25.1.7
Parent bin: Protein modification > phosphorylation > protein serine/threonine phosphatase superfamily > PPP Fe-Zn-dependent phosphatase families

Genes assigned to this bin (4):
GWHGASIY001095 GWHGASIY001097 GWHGASIY028090 GWHGASIY024284
